EMBL GEMs Lactobacillus cacaonum DSM 21116: Transport, Outer Membrane Porin
Organism: Lactobacillus cacaonum DSM 21116
48 reactions and 2 genes.
The model file names no subsystems; reactions are grouped by the subsystem or pathway that their identifiers have in BiGG, VMH, KEGG or MetaCyc, so a group may be only a fragment of its pathway.

1. N-acetylmuramate transport via diffusion (extracellular to periplasm)
   N-Acetylmuramate [extracellular space] -> N-Acetylmuramate [periplasm]

2. Acetate transport via diffusion (extracellular to periplasm)
   Acetate [extracellular space] <-> Acetate [periplasm]
   Genes: WP_057828675.1

3. Alpha-ketoglutarate transport via diffusion (extracellular to periplasm)
   2-Oxoglutarate [extracellular space] <-> 2-Oxoglutarate [periplasm]

4. L-arabinose transport via diffusion (extracellular to periplasm)
   L-Arabinose [extracellular space] <-> L-Arabinose [periplasm]

5. Butanesulfonate transport via diffusion (extracellular to periplasm)
   Butanesulfonate [extracellular space] <-> Butanesulfonate [periplasm]
   Genes: WP_057828675.1

6. Butyrate transport via diffusion (extracellular to periplasm)
   Butyrate (n-C4:0) [extracellular space] <-> Butyrate (n-C4:0) [periplasm]
   Genes: WP_057828675.1

7. Calcium (Ca+2) transport via diffusion (extracellular to periplasm), EC 3.6.3.8
   Calcium [extracellular space] <-> Calcium [periplasm]
   Genes: WP_057828675.1

8. Cadmium (Cd+2) transport via diffusion (extracellular to periplasm)
   Cadmium [extracellular space] <-> Cadmium [periplasm]
   Genes: WP_057828675.1

9. Chloride (Cl-1) transport via diffusion (extracellular to periplasm)
   Chloride [extracellular space] <-> Chloride [periplasm]
   Genes: WP_057828675.1

10. CO2 transport via diffusion (extracellular to periplasm)
   CO2 [extracellular space] <-> CO2 [periplasm]
   Genes: WP_057828675.1

11. Cobalt (Co+2) transport via diffusion (extracellular to periplasm)
   Co2+ [extracellular space] <-> Co2+ [periplasm]
   Genes: WP_057828675.1

12. Copper (Cu+2) transport via diffusion (extracellular to periplasm)
   Cu2+ [extracellular space] <-> Cu2+ [periplasm]
   Genes: WP_057828675.1

13. D-arabinose transport via diffusion (extracellular to periplasm)
   D Arabinose [extracellular space] <-> D Arabinose [periplasm]
   Genes: WP_057828469.1

14. Ethanol transport via diffusion (extracellular to periplasm)
   Ethanol [extracellular space] <-> Ethanol [periplasm]
   Genes: WP_057828675.1

15. Iron (II) transport via diffusion (extracellular to periplasm)
   Fe2+ [extracellular space] <-> Fe2+ [periplasm]
   Genes: WP_057828675.1

16. Iron (III) transport via diffusion (extracellular to periplasm)
   Fe3+ [extracellular space] <-> Fe3+ [periplasm]
   Genes: WP_057828675.1

17. Formate transport via diffusion (extracellular to periplasm)
   Formate [extracellular space] <-> Formate [periplasm]
   Genes: WP_057828675.1

18. Glycero-3-phosphoethanolamine transport via diffusion (extracellular to periplasm)
   Sn-Glycero-3-phosphoethanolamine [extracellular space] <-> Sn-Glycero-3-phosphoethanolamine [periplasm]

19. D-galactonate transport via diffusion (extracellular to periplasm)
   D-Galactonate [extracellular space] <-> D-Galactonate [periplasm]

20. D-glucuronat transport via diffusion (extracellular to periplasm)
   D-Glucuronate [extracellular space] <-> D-Glucuronate [periplasm]
   Genes: WP_057828675.1

21. Glycerol transport via diffusion (extracellular to periplasm)
   Glycerol [extracellular space] <-> Glycerol [periplasm]
   Genes: WP_057828675.1

22. H2O transport via diffusion (extracellular to periplasm)
   H2O [extracellular space] <-> H2O [periplasm]
   Genes: WP_057828675.1 (can also be spontaneous)

23. Hydrogen transport via diffusion (extracellular to periplasm)
   H2 [extracellular space] <-> H2 [periplasm]
   Genes: WP_057828675.1

24. Proton transport via diffusion (extracellular to periplasm)
   H+ [extracellular space] <-> H+ [periplasm]
   Genes: WP_057828675.1

25. Hypoxanthine transport via diffusion (extracellular to periplasm)
   Hypoxanthine [extracellular space] <-> Hypoxanthine [periplasm]
   Genes: WP_057828675.1

26. L-isoleucine transport via diffusion (extracellular to periplasm)
   L-Isoleucine [extracellular space] <-> L-Isoleucine [periplasm]
   Genes: WP_057828675.1

27. Isethionate transport via diffusion (extracellular to periplasm)
   Isethionic acid [extracellular space] <-> Isethionic acid [periplasm]
   Genes: WP_057828675.1

28. Potassium transport via diffusion (extracellular to periplasm)
   Potassium [extracellular space] <-> Potassium [periplasm]
   Genes: WP_057828675.1

29. L-leucine transport via diffusion (extracellular to periplasm)
   L-Leucine [extracellular space] <-> L-Leucine [periplasm]
   Genes: WP_057828675.1

30. L-lysine transport via diffusion (extracellular to periplasm)
   L-Lysine [extracellular space] <-> L-Lysine [periplasm]
   Genes: WP_057828675.1

31. Melibiose transport via diffusion (extracellular to periplasm)
   Melibiose [extracellular space] <-> Melibiose [periplasm]

32. Methanol transport via diffusion (extracellular to periplasm)
   Methanol [extracellular space] <-> Methanol [periplasm]
   Genes: WP_057828675.1

33. Magnesium (Mg+2) transport via diffusion (extracellular to periplasm)
   Magnesium [extracellular space] <-> Magnesium [periplasm]
   Genes: WP_057828675.1

34. Manganese (Mn+2) transport via diffusion (extracellular to periplasm)
   Mn2+ [extracellular space] <-> Mn2+ [periplasm]
   Genes: WP_057828675.1

35. Methanesulfonate transport via diffusion (extracellular to periplasm)
   Methanesulfonate [extracellular space] <-> Methanesulfonate [periplasm]
   Genes: WP_057828675.1

36. Sodium transport via diffusion (extracellular to periplasm)
   Sodium [extracellular space] <-> Sodium [periplasm]
   Genes: WP_057828675.1

37. Ammonia transport via diffusion (extracellular to periplasm)
   Ammonium [extracellular space] <-> Ammonium [periplasm]
   Genes: WP_057828675.1 (can also be spontaneous)

38. Nickel transport via diffusion (extracellular to periplasm)
   Nickel [extracellular space] <-> Nickel [periplasm]
   Genes: WP_057828675.1

39. Nitrite transport via diffusion (extracellular to periplasm)
   Nitrite [extracellular space] <-> Nitrite [periplasm]
   Genes: WP_057828675.1

40. Nitrate transport via diffusion (extracellular to periplasm)
   Nitrate [extracellular space] <-> Nitrate [periplasm]
   Genes: WP_057828675.1

41. Phosphate transport via diffusion (extracellular to periplasm)
   Phosphate [extracellular space] <-> Phosphate [periplasm]
   Genes: WP_057828675.1

42. Propionate transport via diffusion
   Propionate (n-C3:0) [extracellular space] <-> Propionate (n-C3:0) [periplasm]
   Genes: WP_057828675.1

43. Putrescine transport via diffusion (extracellular to periplasm)
   Putrescine [extracellular space] <-> Putrescine [periplasm]

44. Pyruvate transport via diffusion (extracellular to periplasm)
   Pyruvate [extracellular space] <-> Pyruvate [periplasm]
   Genes: WP_057828675.1

45. Sulfate transport via diffusion (extracellular to periplasm)
   Sulfate [extracellular space] <-> Sulfate [periplasm]
   Genes: WP_057828675.1

46. Taurine transport via diffusion (extracellular to periplasm)
   Taurine [extracellular space] <-> Taurine [periplasm]
   Genes: WP_057828675.1

47. L-valine transport via diffusion (extracellular to periplasm)
   L-Valine [extracellular space] <-> L-Valine [periplasm]
   Genes: WP_057828675.1

48. Zinc (Zn+2) transport via diffusion (extracellular to periplasm)
   Zinc [extracellular space] <-> Zinc [periplasm]
   Genes: WP_057828675.1

Genes: WP_057828675.1, WP_057828469.1